Organism: Eucalyptus grandis
Source: MapMan bin assignment (PLAZA 5.0)

Genes assigned to this bin (2):
- LOC104448065 (probable strigolactone esterase DAD2)
- LOC104449264 (strigolactone esterase D14)

MapMan bin: Phytohormone action > strigolactone > perception and signal transduction > receptor protein (D14)
Identifier: 11.9.2.1
Parent bin: Phytohormone action > strigolactone > perception and signal transduction
